Ferroptosis - Molothrus ater (brown-headed cowbird)
KEGG pathway mate04216
Organism: Molothrus ater (brown-headed cowbird) (Eukaryotes > Animals > Birds > Passeriformes)
Projected from a reference pathway through KEGG orthologs, so not all of it need apply to this organism.
Only part of this genome's gene assignments is listed here.
Class: Cellular Processes > Cell growth and death

## Interactions and regulation (reference wiring, genes placed by orthology)
Fe3+ binds TF.
TF binds TFRC.
TFRC binds TF.
VDAC2/VDAC3 indirectly activates Hydroxyl radical/Hydrogen peroxide.
CYBB indirectly activates Hydroxyl radical/Hydrogen peroxide.
Fe3+ binds FTH1.
NCOA4 binds FTH1.

## Genes
FTH1 (118686951): ferritin heavy chain [K00522; EC 1.16.3.1]
ACSL1 (118686046): long-chain-fatty-acid---CoA ligase [K01897; EC 6.2.1.3]
ACSL5 (118688252): long-chain-fatty-acid---CoA ligase [K01897; EC 6.2.1.3]
ACSL3 (118690038): long-chain-fatty-acid---CoA ligase [K01897; EC 6.2.1.3]
ACSL6 (118692243): long-chain-fatty-acid---CoA ligase [K01897; EC 6.2.1.3]
ACSL4 (118698538): long-chain-fatty-acid---CoA ligase [K01897; EC 6.2.1.3]
TFRC (118690122): transferrin receptor [K06503]
ATG7 (118691768): ubiquitin-like modifier-activating enzyme ATG7 [K08337]
ATG5 (118684559): autophagy-related protein 5 [K08339]
NCOA4 (118688307): nuclear receptor coactivator 4 [K09289]
STEAP3 (118688828): metalloreductase STEAP3 [K10142; EC 1.16.1.-]
MAP1LC3B (118691070): microtubule-associated protein 1 light chain [K10435]
MAP1LC3A (118694504): microtubule-associated protein 1 light chain [K10435]
GCLC (118685026): glutamate---cysteine ligase catalytic subunit [K11204; EC 6.3.2.2]
GCLM (118689719): glutamate---cysteine ligase regulatory subunit [K11205]
LPCAT3 (118700018): lysophospholipid acyltransferase 5 [K13515; EC 2.3.1.23, 2.3.1.-]
CP (118690336): ceruloplasmin [K13624; EC 1.16.3.1]
SLC40A1 (118688834): solute carrier family 40 (iron-regulated transporter), member 1 [K14685]
SLC39A8 (118686454): solute carrier family 39 (zinc transporter), member 8 [K14714]
TF (118689918): transferrin [K14736]
VDAC2 (118688037): voltage-dependent anion channel protein 2 [K15040]
VDAC3 (118695194): voltage-dependent anion channel protein 3 [K15041]
CYBB (118684024): NADPH oxidase 2 [K21421; EC 1.-.-.-]
GSS (118694630): glutathione synthase [K21456; EC 6.3.2.3]
